Organism: Arabidopsis thaliana
Source: MapMan bin assignment (PLAZA 5.0)

Subgroup 1 (4):
SR30, SR34, SR34a, SR34b

SMU complex (2):
- SMU2 (RED family protein)
- SMU1 (transducin family protein / WD-40 repeat family protein)

Subgroup 3 (3):
- SCL28 (SC35-like splicing factor 28)
- SCL30 (SC35-like splicing factor 30)
- SCL30A (SC35-like splicing factor 30A)

Subgroup 4 (4):
RS31, RS31a, RS40, RS41

Subgroup 5 (3):
RSZ21, RSZ22, RSZ22a

Subgroup 6 (2):
- RS2Z32 (RNA-binding (RRM/RBD/RNP motifs) family protein with retrovirus zinc finger-like domain-containing protein)
- RS2Z33 (arginine/serine-rich zinc knuckle-containing protein 33)

Subgroup 7 (1):
- AT1G21320 (nucleic acid/nucleotide binding protein)

Subgroup 8 (2):
- PTB1 (polypyrimidine tract-binding protein 1)
- PTB2 (polypyrimidine tract-binding protein 2)

Regulatory kinase (3):
AT3G53640, AT1G13350, AT3G25840

Subgroup 10 (3):
SMP1, AT3G45950, SMP2

MapMan bin: RNA processing > pre-mRNA splicing > spliceosome-associated non-snRNP factor activities
Identifier: 16.2.6
Parent bin: RNA processing > pre-mRNA splicing
Child terms with annotated genes: RNA processing > pre-mRNA splicing > spliceosome-associated non-snRNP factor activities > splicing factor (SR30/34) (4); RNA processing > pre-mRNA splicing > spliceosome-associated non-snRNP factor activities > SMU splicing factor complex (2); RNA processing > pre-mRNA splicing > spliceosome-associated non-snRNP factor activities > splicing factor (SCL28/30/33) (3); RNA processing > pre-mRNA splicing > spliceosome-associated non-snRNP factor activities > splicing factor (RS31/40/41) (4); RNA processing > pre-mRNA splicing > spliceosome-associated non-snRNP factor activities > splicing factor (RSZ21/22) (3); RNA processing > pre-mRNA splicing > spliceosome-associated non-snRNP factor activities > splicing factor (RSZ32/33) (2); RNA processing > pre-mRNA splicing > spliceosome-associated non-snRNP factor activities > splicing factor (NSR) (1); RNA processing > pre-mRNA splicing > spliceosome-associated non-snRNP factor activities > splicing factor (PTB) (2); RNA processing > pre-mRNA splicing > spliceosome-associated non-snRNP factor activities > splicing regulatory kinase (PRP4K) (3); RNA processing > pre-mRNA splicing > spliceosome-associated non-snRNP factor activities > splicing factor (SLU7) (3)
